Ascorbate and aldarate metabolism - Methylococcus mesophilus
KEGG pathway mmeo00053
Organism: Methylococcus mesophilus (Prokaryotes > Bacteria > other Gammaproteobacteria > Methylococcus)
Genes are placed on KEGG's reference pathway by orthology. The organism may not use every step.
Class: Metabolism > Carbohydrate metabolism

[UDP-GlcA/GalA biosynthesis, UDP-Glc => UDP-GlcA => UDP-GalA (module M00999, complete in this genome)]
1. UDP-glucose => UDP-glucuronate. UDP-glucose + H2O + 2 NAD+ <=> UDP-glucuronate + 2 NADH + 2 H+ (R00286, EC 1.1.1.22). Catalysed by UDPglucose 6-dehydrogenase: OOT43_08145.
2. UDP-glucuronate <=> UDP-D-galacturonate (R01385, EC 5.1.3.6). Catalysed by UDP-glucuronate 4-epimerase: OOT43_07940.

[Modules complete in this genome]
- UDP-GlcA/GalA biosynthesis, UDP-Glc => UDP-GlcA => UDP-GalA (M00999)
